Pathway: Carotenoid biosynthesis - Alcaligenes sp. NLF5-7
KEGG pathway alcn00906
Organism: Alcaligenes sp. NLF5-7 (Prokaryotes > Bacteria > Betaproteobacteria > Alcaligenes)
Genes are placed on KEGG's reference pathway by orthology. The organism may not use every step.
Only part of this genome's gene assignments is listed here.
Class: Metabolism > Metabolism of terpenoids and polyketides

Reactions:
Geranylgeranyl diphosphate => Prephytoene diphosphate. 2 Geranylgeranyl diphosphate <=> Diphosphate + Prephytoene diphosphate (R02065, EC 2.5.1.32). Catalysed by 15-cis-phytoene synthase: hpnD (MID00_01485).
Prephytoene diphosphate => 15-cis-Phytoene. Prephytoene diphosphate <=> Diphosphate + 15-cis-Phytoene (R04218, EC 2.5.1.32). Catalysed by 15-cis-phytoene synthase: hpnD.
Prephytoene diphosphate => 15-cis-Phytoene. Prephytoene diphosphate <=> all-trans-Phytoene + Diphosphate (R07270, EC 2.5.1.32). Catalysed by 15-cis-phytoene synthase: hpnD.
